Organism: Zoysia japonica ssp. nagirizaki
Source: MapMan bin assignment (PLAZA 5.0)

Genes assigned to this bin (1):
- Zjn_sc00059.1.g00940.1.sm.mkhc

MapMan bin: External stimuli response > virus > tobamovirus multiplication > replication host factor (TOM2B)
Identifier: 26.11.2.3
Parent bin: External stimuli response > virus > tobamovirus multiplication
